7,8-dihydroneopterin triphosphate biosynthesis in Alicyclobacillus hesperidum

Class: Cofactor biosynthesis. Proteins placed by automatic annotation (unreviewed entries).

Sub-pathway: 7,8-dihydroneopterin triphosphate from GTP
Step 1 of 1: GTP cyclohydrolase I (EC 3.5.4.16). Genes: folE (SAMN04489725_10393, A0A1H2RQ77)
  GTP + H2O = 7,8-dihydroneopterin 3'-triphosphate + formate + H(+) [RHEA:17473]
